Organism: Musa acuminata
Source: MapMan bin assignment (PLAZA 5.0)

Genes assigned to this bin (2):
- Ma07_g09040
- Ma10_g21230

MapMan bin: Phytohormone action > strigolactone > biosynthesis > monooxygenase (MAX1)
Identifier: 11.9.1.4
Parent bin: Phytohormone action > strigolactone > biosynthesis
